AGORA2 Clostridium clariflavum DSM 19732, a genome-scale metabolic model of Clostridium clariflavum DSM 19732: subsystems with one or two reactions

Benzoate degradation
- 2-Hydroxymuconate <=> 4-Oxalocrotonate in the cytosol. 4-oxalocrotonate tautomerase (EC 5.3.2.6), encoded by g.27460.CDS.398.
- 5-Oxo-4,5-dihydrofuran-2-acetate + H2O => 3-Oxoadipate + H+ in the cytosol. 3-oxoadipate enol-lactone hydrolase (EC 3.1.1.24), encoded by g.27460.CDS.870.

Glutathione metabolism
- L-cysteinylglycine + H2O => L-cysteine + Glycine in the cytosol. Alanyl Aminopeptidase (Cys-Gly) (EC 3.4.11.1, 3.4.11.2, 3.4.11.23, 3.4.13.-, 3.4.13.18), encoded by g.27460.CDS.4059 or g.27460.CDS.1776 or g.27460.CDS.1665 or g.27460.CDS.4369.
- 5-oxoprolinate + ATP + 2 H2O => ADP + L-glutamate + H+ + phosphate in the cytosol. 5-Oxoproline Amidohydrolase (ATP-Hydrolysing) (Ir) (EC 3.5.2.9), encoded by g.27460.CDS.1396.

Drug metabolism
- Gemcitabine + H2O + H+ => 2,2-Difluorodeoxyuridine + Ammonium in the cytosol. Cytidine Deaminase (Gemcitabine), encoded by 720554.3.1804.peg or 720554.3.2070.peg or 720554.3.803.peg.

Nucleotide sugar metabolism
- dTTP + D-Glucose 1-phosphate + H+ => dTDP-glucose(2-) + Diphosphate in the cytosol. Glucose-1-Phosphate Thymidylyltransferase (EC 2.7.7.24), encoded by g.27460.CDS.2990.
- dTDP-glucose(2-) => dTDP-4-dehydro-6-deoxy-alpha-D-glucose(2-) + H2O in the cytosol. DTDPglucose 4, 6-Dehydratase (EC 4.2.1.46), encoded by g.27460.CDS.1183 or g.27460.CDS.4347.

Ascorbate and aldarate metabolism
- D-Galactarate => 5-Dehydro-4-deoxy-D-glucarate + H2O in the cytosol. galactarate dehydratase (EC 4.2.1.42), encoded by g.27460.CDS.4347 or g.27460.CDS.1183.

tRNA Charging
- L-Glutamyl-tRNA(Glu) + H+ + NADPH => L-Glutamate 1-semialdehyde + NADP+ + tRNA (Glu) in the cytosol. glutamyl-tRNA reductase (EC 1.2.1.70), encoded by g.27460.CDS.1543 or g.27460.CDS.3632.
- ATP + L-glutamate + tRNA (Glu) => AMP + L-Glutamyl-tRNA(Glu) + Diphosphate in the cytosol. Glutamyl-tRNA synthetase (EC 6.1.1.17), encoded by g.27460.CDS.979.

Tetrahydrobiopterin metabolism
- GTP + H2O => 7,8-dihydroneopterin 3-triphosphate(4-) + Formate + H+ in the cytosol. GTP Cyclohydrolase I (EC 3.5.4.16), encoded by 720554.3.4231_1.peg.

Miscellaneous
- CO2 + H2O <=> H+ + Bicarbonate in the cytosol. Carboxylic Acid Dissociation (EC 4.2.1.1), no gene assigned.

Squalene and cholesterol synthesis
- Isopentenyl diphosphate <=> Dimethylallyl diphosphate in the cytosol. Isopentenyl-Diphosphate D-Isomerase (EC 5.3.3.2), encoded by g.27460.CDS.199.
- ATP + (R)-mevalonate => (R)-5-phosphonatomevalonate(3-) + ADP + H+ in the cytosol. Mevalonate Kinase (ATP) Cytosol, encoded by g.27460.CDS.1336.

Lipopolysaccharide biosynthesis
- CTP + 3-Deoxy-D-manno-2-octulosonate => CMP-3-deoxy-D-manno-octulosonate + Diphosphate in the cytosol. 3-deoxy-manno-octulosonate cytidylyltransferase (EC 2.7.7.38), encoded by g.27460.CDS.2651.
- dTDP-4-dehydro-6-deoxy-L-mannose(2-) + H+ + NADPH <=> dTDP-L-rhamnose + NADP+ in the cytosol. dTDP-4-dehydrorhamnose reductase, reversible (EC 1.1.1.133), encoded by g.27460.CDS.2072 or g.27460.CDS.2072.

Taurine and hypotaurine metabolism
- L-cysteate(1-) + H+ => CO2 + Taurine in the cytosol. 3-Sulfoalanine Carboxy-Lyase (EC 4.1.1.15, 4.1.1.29), encoded by g.27460.CDS.59 or g.27460.CDS.4376.

O-glycan degradation
- GT1b + H2O => N-acetylneuraminate + GD1b in the cytosol. Sialidase, Cytosol (Neu2), encoded by g.27460.CDS.2543.

Nitrogen metabolism
- 16 ATP + 8 Reduced ferredoxin + 16 H2O + 2 Nitrogen => 16 ADP + 8 Oxidized ferredoxin + 2 Hydrogen + 12 H+ + 4 Ammonium + 16 phosphate in the cytosol. Nitrogenase (EC 1.19.6.1), encoded by g.27460.CDS.1972 or g.27460.CDS.1624 or (g.27460.CDS.2625 or g.27460.CDS.1088).

Naphthalene degradation
- 2-Methylnaphthalene + Fumarate => Naphthyl-2-methyl-succinic acid in the cytosol. Spore photoproduct lyase (EC 4.1.99.-), encoded by g.27460.CDS.1321.

Oxidative phosphorylation
- H2O + Diphosphate => H+ + 2 phosphate in the cytosol. Inorganic Diphosphatase (EC 3.6.1.1), encoded by g.27460.CDS.4095.

Vitamin A metabolism
- NAD+ + All-trans-Retinol <=> H+ + NADH + All-trans-Retinal in the cytosol. Retinol Dehydrogenase (All-Trans) (EC 1.1.1.1, 1.1.1.105), encoded by g.27460.CDS.3687 or g.27460.CDS.512 or g.27460.CDS.2019 or g.27460.CDS.4019 or g.27460.CDS.2595.

Carbon fixation in photosynthetic organisms
- H2O + Sedoheptulose 1,7-bisphosphate => phosphate + Sedoheptulose 7-phosphate in the cytosol. Sedoheptulose 1,7-bisphosphate 1-phosphohydrolase, encoded by g.27460.CDS.1361.

Biosynthesis of siderophore group nonribosomal peptides
- Isochorismate => Pyruvate + Salicylic acid, o-Hydroxybenzoic acid in the cytosol. Isochorismate pyruvate-lyase (salicylate-forming) (EC 4.1.99.-), encoded by g.27460.CDS.1321.

ROS detoxification
- 2 H+ + 2 superoxide => Hydrogen peroxide + O2 in the cytosol. Superoxide Dismutase (EC 1.15.1.1), encoded by g.27460.CDS.3984.
- Hydrogen peroxide + Reduced thioredoxin => 2 H2O + Oxidized thioredoxin in the cytosol. hydrogen peroxide reductase (thioredoxin) (EC 1.11.1.7), encoded by g.27460.CDS.3535.

Bile acid synthesis
- NAD+ + 5beta-cholestane-3alpha,7alpha,26-triol <=> H+ + NADH + 3alpha,7alpha-dihydroxy-5beta-cholestan-26-al in the cytosol. Alcohol Dehydrogenase Bile Acid Biosynthesis, encoded by g.27460.CDS.2019 or g.27460.CDS.3687 or g.27460.CDS.512 or g.27460.CDS.2595 or g.27460.CDS.4019.